One subsystem of KBase model GCF_000970325.1, a genome-scale metabolic model of Methanococcoides methylutens MM1: 10 reactions and 14 genes.
The model file names no subsystems; reactions are grouped by the subsystem or pathway that their identifiers have in BiGG, VMH, KEGG or MetaCyc, so a group may be only a fragment of its pathway.

reaction | equation | compartment | EC | gene rule | PMID
Cob(1)alamin transport via ABC system | H2O [cytosol] + ATP [cytosol] + Cbl [extracellular space] => ADP [cytosol] + Phosphate [cytosol] + H+ [cytosol] + Cbl [cytosol] | several | 3.6.3.33 | MCMEM_RS09655 and MCMEM_RS09650 and MCMEM_RS09660 and MCMEM_RS07545 | -
Na+/glutamate symport | L-Glutamate [extracellular space] + Na+ [extracellular space] <=> L-Glutamate [cytosol] + Na+ [cytosol] | several | - | MCMEM_RS08525 | -
ATP phosphohydrolase (taurine-importing) | H2O [cytosol] + ATP [cytosol] + Taurine [extracellular space] => ADP [cytosol] + Phosphate [cytosol] + H+ [cytosol] + Taurine [cytosol] | several | 3.6.3.36, 3.A.1.17.- | MCMEM_RS01710 | -
Pantothenate sodium symporter | PAN [extracellular space] + Na+ [extracellular space] <=> PAN [cytosol] + Na+ [cytosol] | several | - | MCMEM_RS05575 | -
Glycine betaine transport via ABC system | H2O [cytosol] + ATP [cytosol] + BET [extracellular space] => ADP [cytosol] + Phosphate [cytosol] + H+ [cytosol] + BET [cytosol] | several | 3.A.1.12.- | (MCMEM_RS05920 and MCMEM_RS05430 and MCMEM_RS05425) or (MCMEM_RS05860 and MCMEM_RS05440) | -
nonpolar-amino-acid-transporting ATPase | H2O [cytosol] + ATP [cytosol] + L-Proline [extracellular space] => ADP [cytosol] + Phosphate [cytosol] + H+ [cytosol] + L-Proline [cytosol] | several | 3.6.3.22 | MCMEM_RS05860 and MCMEM_RS05440 | -
Crotono-betaine ABC transport | H2O [cytosol] + ATP [cytosol] + crotonobetaine [extracellular space] => ADP [cytosol] + Phosphate [cytosol] + H+ [cytosol] + crotonobetaine [cytosol] | several | - | MCMEM_RS05920 and MCMEM_RS05430 and MCMEM_RS05425 | -
ATP phosphohydrolase (polar-amino-acid-importing) | H2O [cytosol] + ATP [cytosol] + L-Glutamine [extracellular space] => ADP [cytosol] + Phosphate [cytosol] + L-Glutamine [cytosol] + H+ [cytosol] | several | 3.6.3.21, 7.4.2.1 | MCMEM_RS05935 and MCMEM_RS05930 | -
D-glucose transport via PEP:Pyr PTS | D-Glucose [extracellular space] + Phosphoenolpyruvate [cytosol] => Pyruvate [cytosol] + D-glucose-6-phosphate [cytosol] | several | - | - | -
manganese transport in via proton symport | Mn2+ [extracellular space] + H+ [extracellular space] => Mn2+ [cytosol] + H+ [cytosol] | several | 2.A.55.-.- | - | -

Genes: MCMEM_RS09655, MCMEM_RS09650, MCMEM_RS09660, MCMEM_RS07545, MCMEM_RS08525, MCMEM_RS01710, MCMEM_RS05575, MCMEM_RS05920, MCMEM_RS05430, MCMEM_RS05425, MCMEM_RS05860, MCMEM_RS05440, MCMEM_RS05935, MCMEM_RS05930

Subsystem: Transport, Inner Membrane